Mycobactin biosynthesis in Cnuibacter physcomitrellae

Class: Siderophore biosynthesis. Proteins placed by automatic annotation (unreviewed entries).

Other members. Genes: B5808_17330 (A0A1X9LZH5)
